AGORA2 Bacteroides fragilis ERR1203962: Peptide metabolism
Organism: Bacteroides fragilis ERR1203962
18 reactions and 5 genes.

1. Hydrolysis of L-alanyl-L-aspartate (ALAASP1c), EC 3.4.11.23
   L-alanyl-L-aspartate + H2O <=> L-alanine + L-aspartate  (cytosol)
   Genes: (ERR1203962.contigs.RAST.CDS.520 or ERR1203962.contigs.RAST.CDS.1059) or ERR1203962.contigs.RAST.CDS.3097 or (ERR1203962.contigs.RAST.CDS.3211 or ERR1203962.contigs.RAST.CDS.2506)

2. Hydrolysis of L-alanyl-L-glutamine (ALAGLN1c), EC 3.4.11.23
   L-alanyl-L-glutamine + H2O <=> L-alanine + L-glutamine  (cytosol)
   Genes: (ERR1203962.contigs.RAST.CDS.520 or ERR1203962.contigs.RAST.CDS.1059) or ERR1203962.contigs.RAST.CDS.3097 or (ERR1203962.contigs.RAST.CDS.2506 or ERR1203962.contigs.RAST.CDS.3211)

3. Hydrolysis of L-alanyl-L-glutamate (ALAGLU1c), EC 3.4.11.23
   L-alanyl-L-glutamate + H2O <=> L-alanine + L-glutamate  (cytosol)
   Genes: (ERR1203962.contigs.RAST.CDS.1059 or ERR1203962.contigs.RAST.CDS.520) or ERR1203962.contigs.RAST.CDS.3097 or (ERR1203962.contigs.RAST.CDS.2506 or ERR1203962.contigs.RAST.CDS.3211)

4. Hydrolysis of L-alanylglycine (ALAGLY1c), EC 3.4.11.23
   L-alanylglycine + H2O <=> L-alanine + Glycine  (cytosol)
   Genes: (ERR1203962.contigs.RAST.CDS.1059 or ERR1203962.contigs.RAST.CDS.520) or ERR1203962.contigs.RAST.CDS.3097 or (ERR1203962.contigs.RAST.CDS.2506 or ERR1203962.contigs.RAST.CDS.3211)

5. Hydrolysis of L-alanyl-L-histidine (ALAHIS1c), EC 3.4.11.23
   L-alanyl-L-histidine + H2O <=> L-alanine + L-histidine  (cytosol)
   Genes: (ERR1203962.contigs.RAST.CDS.520 or ERR1203962.contigs.RAST.CDS.1059) or ERR1203962.contigs.RAST.CDS.3097 or (ERR1203962.contigs.RAST.CDS.2506 or ERR1203962.contigs.RAST.CDS.3211)

6. Hydrolysis of L-alanyl-L-leucine (ALALEU1c), EC 3.4.11.23
   L-alanyl-L-leucine + H2O <=> L-alanine + L-leucine  (cytosol)
   Genes: (ERR1203962.contigs.RAST.CDS.1059 or ERR1203962.contigs.RAST.CDS.520) or ERR1203962.contigs.RAST.CDS.3097 or (ERR1203962.contigs.RAST.CDS.3211 or ERR1203962.contigs.RAST.CDS.2506)

7. Hydrolysis of L-alanyl-L-threonine (ALATHR1c), EC 3.4.11.23
   L-alanyl-L-threonine + H2O <=> L-alanine + L-threonine  (cytosol)
   Genes: (ERR1203962.contigs.RAST.CDS.520 or ERR1203962.contigs.RAST.CDS.1059) or ERR1203962.contigs.RAST.CDS.3097 or (ERR1203962.contigs.RAST.CDS.3211 or ERR1203962.contigs.RAST.CDS.2506)

8. Hydrolysis of L-methionyl-L-alanine (METALA1c), EC 3.4.11.23
   H2O + L-methionyl-L-alanine <=> L-alanine + L-methionine  (cytosol)
   Genes: (ERR1203962.contigs.RAST.CDS.1059 or ERR1203962.contigs.RAST.CDS.520) or ERR1203962.contigs.RAST.CDS.3097 or (ERR1203962.contigs.RAST.CDS.2506 or ERR1203962.contigs.RAST.CDS.3211)

9. Hydrolysis of Glycyl-L-methionine (GLYMET1c), EC 3.4.11.23
   Glycyl-L-methionine + H2O <=> Glycine + L-methionine  (cytosol)
   Genes: (ERR1203962.contigs.RAST.CDS.520 or ERR1203962.contigs.RAST.CDS.1059) or ERR1203962.contigs.RAST.CDS.3097 or (ERR1203962.contigs.RAST.CDS.2506 or ERR1203962.contigs.RAST.CDS.3211)

10. Hydrolysis of Glycyl-L-asparagine (GLYASN1c), EC 3.4.11.23
   Glycyl-L-asparagine + H2O <=> L-asparagine + Glycine  (cytosol)
   Genes: (ERR1203962.contigs.RAST.CDS.1059 or ERR1203962.contigs.RAST.CDS.520) or ERR1203962.contigs.RAST.CDS.3097 or (ERR1203962.contigs.RAST.CDS.2506 or ERR1203962.contigs.RAST.CDS.3211)

11. Hydrolysis of Glycyl-L-aspartate (GLYASP1c), EC 3.4.11.23
   Glycyl-L-aspartate + H2O <=> L-aspartate + Glycine  (cytosol)
   Genes: (ERR1203962.contigs.RAST.CDS.1059 or ERR1203962.contigs.RAST.CDS.520) or ERR1203962.contigs.RAST.CDS.3097 or (ERR1203962.contigs.RAST.CDS.2506 or ERR1203962.contigs.RAST.CDS.3211)

12. Hydrolysis of Glycyl-L-glutamine (GLYGLN1c), EC 3.4.11.23
   Glycyl-L-glutamine + H2O <=> L-glutamine + Glycine  (cytosol)
   Genes: (ERR1203962.contigs.RAST.CDS.520 or ERR1203962.contigs.RAST.CDS.1059) or ERR1203962.contigs.RAST.CDS.3097 or (ERR1203962.contigs.RAST.CDS.2506 or ERR1203962.contigs.RAST.CDS.3211)

13. Hydrolysis of Glycyl-L-glutamate (GLYGLU1c), EC 3.4.11.23
   Glycyl-L-glutamate + H2O <=> L-glutamate + Glycine  (cytosol)
   Genes: (ERR1203962.contigs.RAST.CDS.520 or ERR1203962.contigs.RAST.CDS.1059) or ERR1203962.contigs.RAST.CDS.3097 or (ERR1203962.contigs.RAST.CDS.2506 or ERR1203962.contigs.RAST.CDS.3211)

14. Hydrolysis of Glycylleucine (GLYLEUHYDROc), EC 3.4.11.2
   Glycylleucine + H2O <=> Glycine + L-leucine  (cytosol)
   Genes: (ERR1203962.contigs.RAST.CDS.1059 or ERR1203962.contigs.RAST.CDS.520) or ERR1203962.contigs.RAST.CDS.3097 or (ERR1203962.contigs.RAST.CDS.2506 or ERR1203962.contigs.RAST.CDS.3211)

15. Hydrolysis of Glycylphenylalanine (GLYPHEHYc), EC 3.4.11.2
   Glycylphenylalanine + H2O <=> Glycine + L-phenylalanine  (cytosol)
   Genes: (ERR1203962.contigs.RAST.CDS.1059 or ERR1203962.contigs.RAST.CDS.520) or ERR1203962.contigs.RAST.CDS.3097 or (ERR1203962.contigs.RAST.CDS.2506 or ERR1203962.contigs.RAST.CDS.3211)

16. Hydrolysis of Prolylglycine (GLYPROPRO1c), EC 3.4.13.18
   Glycylproline + H2O <=> Glycine + L-proline  (cytosol)
   Genes: (ERR1203962.contigs.RAST.CDS.520 or ERR1203962.contigs.RAST.CDS.1059) or ERR1203962.contigs.RAST.CDS.3097 or (ERR1203962.contigs.RAST.CDS.2506 or ERR1203962.contigs.RAST.CDS.3211)

17. Hydrolysis of Glycyl-L-tyrosine (GLYTYR1c), EC 3.4.11.23
   Glycyl-L-tyrosine + H2O <=> Glycine + L-tyrosine  (cytosol)
   Genes: (ERR1203962.contigs.RAST.CDS.1059 or ERR1203962.contigs.RAST.CDS.520) or ERR1203962.contigs.RAST.CDS.3097 or (ERR1203962.contigs.RAST.CDS.2506 or ERR1203962.contigs.RAST.CDS.3211)

18. Gly-Cys aminopeptidase (AMPTASEGC)
   Gly-Cys + H2O => L-cysteine + Glycine  (cytosol)
   Genes: (ERR1203962.contigs.RAST.CDS.1059 or ERR1203962.contigs.RAST.CDS.520) or ERR1203962.contigs.RAST.CDS.3097 or (ERR1203962.contigs.RAST.CDS.2506 or ERR1203962.contigs.RAST.CDS.3211)